Organism: Nocardioides thalensis. Proteins placed by automatic annotation (unreviewed entries).

Sub-pathway: sirohydrochlorin from precorrin-2
Step 1 of 1: precorrin-2 dehydrogenase (EC 1.3.1.76). Genes: HNR19_002034 (A0A853C2U7)
  precorrin-2 + NAD(+) = sirohydrochlorin + NADH + 2 H(+) [RHEA:15613]

Pathway: siroheme biosynthesis (porphyrin-containing compound metabolism) in Nocardioides thalensis.
